UMP biosynthesis via de novo pathway in Rhizoclosmatium globosum

Class: Pyrimidine metabolism. Proteins placed by automatic annotation (unreviewed entries).

Sub-pathway: (S)-dihydroorotate from bicarbonate
Step 2 of 3: aspartate carbamoyltransferase (EC 2.1.3.2); carbamoyl-phosphate synthase (glutamine-hydrolyzing) (EC 6.3.5.5); carbamoyl-phosphate synthase (ammonia) (EC 6.3.4.16); glutaminase (EC 3.5.1.2). Genes: BCR33DRAFT_745056 (A0A1Y2B5N2)
  carbamoyl phosphate + L-aspartate = N-carbamoyl-L-aspartate + phosphate + H(+) [RHEA:20013]
  hydrogencarbonate + L-glutamine + 2 ATP + H2O = carbamoyl phosphate + L-glutamate + 2 ADP + phosphate + 2 H(+) [RHEA:18633]
  hydrogencarbonate + NH4(+) + 2 ATP = carbamoyl phosphate + 2 ADP + phosphate + 2 H(+) [RHEA:18029]
  L-glutamine + H2O = L-glutamate + NH4(+) [RHEA:15889]

Sub-pathway: orotate from (S)-dihydroorotate (quinone route)
Step 1 of 1: dihydroorotate dehydrogenase (quinone) (EC 1.3.5.2). Genes: BCR33DRAFT_721766 (A0A1Y2BQ19)
  (S)-dihydroorotate + a quinone = orotate + a quinol [RHEA:30187]

Sub-pathway: UMP from orotate
Step 2 of 2: orotidine-5'-phosphate decarboxylase (EC 4.1.1.23). Genes: BCR33DRAFT_171124 (A0A1Y2CEW7)
  orotidine 5'-phosphate + H(+) = UMP + CO2 [RHEA:11596]

Not placed at a step:
Other members. Genes: BCR33DRAFT_762459 (A0A1Y2CVN2), BCR33DRAFT_712148 (A0A1Y2CYM7)
